Organism: Denitratisoma oestradiolicum. Proteins placed by automatic annotation (unreviewed entries).

Sub-pathway: alpha-ribazole from 5,6-dimethylbenzimidazole
Step 1 of 2: nicotinate-nucleotide--dimethylbenzimidazole phosphoribosyltransferase (EC 2.4.2.21). Genes: cobT (DENOEST_1161, A0A6S6XQR5), cobT (DENOEST_0654, A0A6S6XY66)
  5,6-dimethylbenzimidazole + nicotinate beta-D-ribonucleotide = alpha-ribazole 5'-phosphate + nicotinate + H(+) [RHEA:11196]

Pathway: alpha-ribazole biosynthesis (nucleoside biosynthesis) in Denitratisoma oestradiolicum.
